Organism: Tarenaya hassleriana
Source: PlantRegMap
Method: promoter motif matches that lie in conserved elements or pass the FunTFBS conservation filter

Targets with a functional binding site (FunTFBS) (455):
LOC104812911 LOC104824825 LOC104823420 LOC104825079 LOC104803387 LOC104813525 LOC104807867 LOC104821383 LOC104823194 LOC104821522 LOC104802101 LOC104811527 LOC104820387 LOC104805984 LOC104807325 LOC104819171 LOC104818460 LOC104815959 LOC104804503 LOC104805057 LOC104819590 LOC104803678 LOC104823676 LOC104802307 LOC104817933
LOC104804264 LOC104825740 LOC104798945 LOC104821288 LOC104813138 LOC104824375 LOC104821822 LOC104820881 LOC104823081 LOC104799527 LOC104819237 LOC104816218 LOC104822298 LOC104818100 LOC104804141 LOC104827124 LOC104821313 LOC104799224 LOC104814445 LOC104816164 LOC104799639 LOC104813512 LOC104800798 LOC104823182 LOC104815365
LOC104799251 LOC104821245 LOC104825932 LOC104813701 LOC104811902 LOC104823621 LOC104806829 LOC104815015 LOC104802457 LOC104813669 LOC104811183 LOC104824608 LOC104822041 LOC104809612 LOC104801116 LOC104807245 TRNAK-CUU LOC104826989 LOC104813444 LOC104821275 LOC104827036 LOC104827164 LOC104815941 LOC104800297 LOC104815410
LOC104801296 LOC104824123 LOC104803061 LOC104817853 LOC104820431 LOC104821312 LOC104804713 LOC104814947 LOC104824545 LOC104813290 TRNAM-CAU LOC104814610 LOC104826329 LOC104819801 LOC104815109 LOC104807926 LOC104805322 LOC104822714 LOC104817488 LOC104826902 LOC104809625 LOC104810514 LOC104799787 LOC104807581 LOC104826086
LOC104804979 TRNAS-CGA LOC104812740 LOC104802321 LOC104821678 LOC104824499 LOC104804457 LOC104825595 LOC104825307 LOC104813672 LOC104823904 LOC104823741 LOC104816380 LOC104810197 TRNAS-GCU LOC104809117 LOC104802376 LOC104820438 LOC104824587 LOC104808362 LOC104807683 LOC104825394 LOC104805648 LOC104815960 LOC104802594
LOC104805206 LOC104812416 LOC104799035 LOC104818332 LOC104812351 LOC104813901 LOC104804379 LOC104800996 LOC104817363 LOC104799475 LOC104810821 LOC104804794 LOC104820811 LOC104799166 LOC104806485 LOC104800530 LOC104807012 LOC104821397 LOC104815439 LOC104811063 LOC104808152 LOC104806774 LOC104798892 LOC104815868 LOC104810710
LOC104800213 LOC104814403 LOC104826408 LOC104803607 LOC104799782 LOC104819303 LOC104823119 LOC104821249 LOC104825298 LOC104810437 LOC104810222 LOC104807711 LOC104814896 LOC104801534 LOC104825321 LOC104824463 LOC104820938 LOC104802677 LOC104807133 LOC104825915 LOC104811611 LOC104806112 LOC104801284 LOC104798558 LOC104805824
LOC104826160 LOC104813257 LOC104805469 LOC104823209 LOC104827282 LOC104808679 LOC104812193 LOC104816387 LOC104801178 LOC104800896 LOC104818953 LOC104800558 LOC104809641 LOC104801638 LOC104805069 LOC104809973 LOC104798512 LOC104819712 LOC104821680 LOC104818120 LOC104814352 LOC104800441 LOC104801290 LOC104824737 LOC104825466
LOC104819699 LOC104811644 LOC104800512 LOC104802444 LOC104809305 LOC104827465 LOC104808384 LOC104822194 LOC104805368 LOC104811804 LOC104806115 LOC104818086 LOC104817462 LOC104820314 LOC104815799 LOC104825147 LOC104822720 LOC104822522 LOC104813480 LOC104822781 TRNAE-CUC LOC104802347 LOC104801201 LOC104822889 LOC104816054
LOC104825644 LOC104820875 LOC104823578 LOC104807348 LOC104811925 LOC104808395 LOC104814613 LOC104818354 LOC104811287 LOC104804875 LOC104809701 LOC104802988 LOC104822501 LOC104826085 LOC104816710 LOC104824410 LOC104809076 LOC104806052 LOC104827412 LOC104813659 LOC104818879 LOC104819339 LOC104826387 LOC104816605 LOC104799189
LOC104811694 LOC104827405 LOC104820195 LOC104802261 LOC104806877 LOC104801767 LOC104804589 LOC104806600 LOC104804096 LOC104809521 LOC104823905 LOC104814699 LOC104802212 LOC104813426 LOC104800031 LOC104822346 LOC104804698 LOC104822072 LOC104805328 LOC104825308 LOC104805470 LOC104806778 LOC104820719 LOC104819837 LOC104826276
LOC104799691 LOC104814608 LOC104820391 LOC104826006 LOC104798953 LOC104800214 LOC104827077 LOC104807893 LOC104810346 LOC104803044 LOC104801636 LOC104804033 LOC104826957 LOC104805563 LOC104804554 LOC104800510 LOC104812008 LOC104816746 LOC104821752 LOC104824517 LOC104820877 LOC104827112 LOC104805500 LOC104800230 LOC104816831
LOC104804586 LOC104806431 LOC104802271 LOC104822163 LOC104818531 LOC104800505 LOC104810150 LOC104805327 LOC104805917 TRNAT-UGU LOC104804936 LOC104820450 LOC104817664 LOC104801800 LOC104807397 LOC104824441 LOC104816779 TRNAN-GUU LOC104804526 LOC104804908 LOC104812649 LOC104815405 LOC104800128 LOC104801060 LOC104826159
LOC104815282 LOC104809684 LOC104812737 LOC104817965 LOC104807341 LOC104824487 LOC104805794 LOC104814268 LOC104801966 LOC104824096 LOC104802393 LOC104815832 LOC104813491 LOC104801634 LOC104810142 LOC104817606 LOC104820107 LOC104820155 LOC104808802 LOC104822493 LOC104798459 LOC104818776 LOC104805534 TRNAS-UGA LOC104810767
LOC104821006 LOC104810643 LOC104811064 LOC104799540 LOC104812486 LOC104800768 LOC104825939 LOC104812399 LOC104802866 LOC104802676 LOC104818640 LOC104818439 LOC104818127 LOC104799828 LOC104827269 LOC104822130 TRNAF-GAA LOC104820399 LOC104824423 LOC104809418 LOC104823449 LOC104816946 LOC104813429 LOC104821615 LOC104806697
LOC104816018 LOC104801337 LOC104802977 TRNAH-GUG LOC104818678 LOC104814449 LOC104805329 LOC104818821 LOC104802359 LOC104811615 LOC104814425 LOC104824519 LOC104818788 LOC104822266 LOC104804938 LOC104814172 LOC104802348 LOC104798555 LOC104799654 LOC104819257 LOC104806977 LOC104806990 LOC104825772 LOC104813896 LOC104822827
LOC104820757 LOC104825729 LOC104824788 LOC104805693 LOC104811850 LOC104820512 LOC104811499 LOC104822595 LOC104822973 LOC104816106 LOC104806530 LOC104801456 LOC104826473 LOC104827037 LOC104821967 LOC104826907 LOC104822659 LOC104823542 LOC104802640 LOC104820506 LOC104808407 LOC104809607 LOC104827273 LOC104801850 LOC104816038
LOC104810713 LOC104822240 LOC104813780 LOC104814481 LOC104826314 LOC104812942 LOC104806226 LOC104820629 LOC104801288 LOC104802322 LOC104805660 LOC104824732 LOC104809592 LOC104820291 LOC104805502 LOC104807203 LOC104806999 LOC104804901 LOC104822893 LOC104812116 LOC104819306 LOC104803786 LOC104806217 LOC104807894 LOC104819835
LOC104825662 LOC104823895 LOC104803831 LOC104825957 LOC104798647

Targets with a motif in a conserved element (1048):
LOC104798369, LOC104798373, LOC104798400, LOC104798441, LOC104798467, LOC104798522, LOC104798535, LOC104798540, LOC104798572, LOC104798592, LOC104798593, LOC104798594, LOC104798618, LOC104798675, LOC104798688, LOC104798691, LOC104798741, LOC104798828, LOC104798831, LOC104798832, LOC104798886, LOC104798887, LOC104798950, LOC104798952, LOC104798968,
LOC104798974, LOC104798993, LOC104799068, LOC104799080, LOC104799127, LOC104799148, LOC104799162, LOC104799310, LOC104799313, LOC104799322, LOC104799324, LOC104799376, LOC104799424, LOC104799465, LOC104799498, LOC104799509, LOC104799561, LOC104799616, LOC104799672, LOC104799697, LOC104799698, LOC104799731, LOC104799737, LOC104799766, LOC104799814,
LOC104799818, LOC104799847, LOC104799848, LOC104799870, LOC104799932, LOC104799965, LOC104799967, LOC104799971, LOC104800020, LOC104800069, LOC104800086, LOC104800097, LOC104800098, LOC104800110, LOC104800115, LOC104800140, LOC104800159, LOC104800170, LOC104800185, LOC104800207, LOC104800209, LOC104800260, LOC104800342, LOC104800423, LOC104800465,
LOC104800478, LOC104800488, LOC104800526, LOC104800549, LOC104800550, LOC104800636, LOC104800677, LOC104800733, LOC104800775, LOC104800818, LOC104800836, LOC104800866, LOC104800868, LOC104800914, LOC104800942, LOC104800943, LOC104800979, LOC104801011, LOC104801019, LOC104801083, LOC104801085, LOC104801150, LOC104801159, LOC104801179, LOC104801181,
LOC104801195, LOC104801209, LOC104801212, LOC104801229, LOC104801243, LOC104801266, LOC104801280, LOC104801339, LOC104801390, LOC104801394, LOC104801439, LOC104801450, LOC104801458, LOC104801488, LOC104801613, LOC104801617, LOC104801664, LOC104801678, LOC104801680, LOC104801685, LOC104801689, LOC104801691, LOC104801696, LOC104801732, LOC104801754,
LOC104801760, LOC104801766, LOC104801780, LOC104801935, LOC104802066, LOC104802077, LOC104802102, LOC104802129, LOC104802153, LOC104802181, LOC104802233, LOC104802234, LOC104802252, LOC104802254, LOC104802269, LOC104802276, LOC104802301, LOC104802312, LOC104802355, LOC104802435, LOC104802481, LOC104802506, LOC104802526, LOC104802529, LOC104802565,
LOC104802588, LOC104802607, LOC104802615, LOC104802628, LOC104802639, LOC104802670, LOC104802742, LOC104802756, LOC104802761, LOC104802779, LOC104802796, LOC104802806, LOC104802823, LOC104802827, LOC104802831, LOC104802833, LOC104802843, LOC104802900, LOC104802901, LOC104802916, LOC104802959, LOC104802966, LOC104802967, LOC104802995, LOC104803026,
LOC104803072, LOC104803080, LOC104803090, LOC104803098, LOC104803103, LOC104803116, LOC104803140, LOC104803214, LOC104803216, LOC104803235, LOC104803271, LOC104803272, LOC104803314, LOC104803317, LOC104803324, LOC104803328, LOC104803330, LOC104803345, LOC104803504, LOC104803509, LOC104803523, LOC104803571, LOC104803581, LOC104803631, LOC104803674,
LOC104803762, LOC104803822, LOC104803863, LOC104803864, LOC104803866, LOC104803872, LOC104803899, LOC104803945, LOC104803965, LOC104804038, LOC104804039, LOC104804077, LOC104804079, LOC104804081, LOC104804095, LOC104804128, LOC104804140, LOC104804156, LOC104804183, LOC104804186, LOC104804218, LOC104804257, LOC104804258, LOC104804279, LOC104804305,
LOC104804352, LOC104804365, LOC104804372, LOC104804375, LOC104804380, LOC104804433, LOC104804443, LOC104804446, LOC104804487, LOC104804545, LOC104804583, LOC104804584, LOC104804672, LOC104804696, LOC104804749, LOC104804789, LOC104804795, LOC104804811, LOC104804821, LOC104804920, LOC104805045, LOC104805046, LOC104805058, LOC104805070, LOC104805080,
LOC104805100, LOC104805102, LOC104805158, LOC104805177, LOC104805188, LOC104805189, LOC104805275, LOC104805276, LOC104805277, LOC104805293, LOC104805316, LOC104805319, LOC104805320, LOC104805336, LOC104805341, LOC104805345, LOC104805377, LOC104805378, LOC104805472, LOC104805578, LOC104805619, LOC104805633, LOC104805949, LOC104805951, LOC104805952,
LOC104805953, LOC104805974, LOC104806178, LOC104806195, LOC104806197, LOC104806203, LOC104806204, LOC104806215, LOC104806219, LOC104806235, LOC104806296, LOC104806320, LOC104806340, LOC104806355, LOC104806422, LOC104806470, LOC104806538, LOC104806567, LOC104806577, LOC104806639, LOC104806662, LOC104806669, LOC104806700, LOC104806727, LOC104806748,
LOC104806749, LOC104806765, LOC104806766, LOC104806788, LOC104806805, LOC104806806, LOC104806946, LOC104806948, LOC104806993, LOC104807025, LOC104807029, LOC104807157, LOC104807235, LOC104807241, LOC104807261, LOC104807322, LOC104807337, LOC104807342, LOC104807349, LOC104807399, LOC104807401, LOC104807405, LOC104807416, LOC104807420, LOC104807433,
LOC104807441, LOC104807448, LOC104807449, LOC104807489, LOC104807501, LOC104807515, LOC104807526, LOC104807547, LOC104807553, LOC104807587, LOC104807596, LOC104807599, LOC104807623, LOC104807660, LOC104807680, LOC104807705, LOC104807807, LOC104807838, LOC104807872, LOC104807930, LOC104807940, LOC104807968, LOC104808023, LOC104808037, LOC104808091,
LOC104808092, LOC104808095, LOC104808097, LOC104808099, LOC104808134, LOC104808147, LOC104808148, LOC104808192, LOC104808204, LOC104808224, LOC104808227, LOC104808262, LOC104808272, LOC104808274, LOC104808344, LOC104808350, LOC104808357, LOC104808428, LOC104808535, LOC104808539, LOC104808560, LOC104808569, LOC104808641, LOC104808691, LOC104808722,
LOC104808725, LOC104808728, LOC104808732, LOC104808787, LOC104808815, LOC104808828, LOC104808836, LOC104808887, LOC104808888, LOC104808929, LOC104808932, LOC104808964, LOC104809056, LOC104809072, LOC104809173, LOC104809304, LOC104809308, LOC104809318, LOC104809326, LOC104809346, LOC104809347, LOC104809370, LOC104809412, LOC104809433, LOC104809449,
LOC104809518, LOC104809646, LOC104809661, LOC104809669, LOC104809679, LOC104809688, LOC104809705, LOC104809755, LOC104809758, LOC104809791, LOC104809796, LOC104809843, LOC104809909, LOC104809957, LOC104809970, LOC104809977, LOC104810028, LOC104810078, LOC104810083, LOC104810134, LOC104810181, LOC104810187, LOC104810271, LOC104810302, LOC104810303,
LOC104810317, LOC104810321, LOC104810329, LOC104810344, LOC104810347, LOC104810365, LOC104810388, LOC104810398, LOC104810408, LOC104810436, LOC104810462, LOC104810464, LOC104810468, LOC104810493, LOC104810508, LOC104810524, LOC104810527, LOC104810535, LOC104810542, LOC104810572, LOC104810589, LOC104810634, LOC104810692, LOC104810714, LOC104810757,
LOC104810810, LOC104810820, LOC104810848, LOC104810861, LOC104810866, LOC104810925, LOC104810926, LOC104810958, LOC104810987, LOC104811047, LOC104811074, LOC104811099, LOC104811230, LOC104811248, LOC104811280, LOC104811311, LOC104811418, LOC104811451, LOC104811490, LOC104811532, LOC104811602, LOC104811605, LOC104811613, LOC104811618, LOC104811620,
LOC104811627, LOC104811639, LOC104811642, LOC104811654, LOC104811682, LOC104811708, LOC104811720, LOC104811759, LOC104811777, LOC104811787, LOC104811792, LOC104811808, LOC104811833, LOC104811838, LOC104811874, LOC104811875, LOC104811908, LOC104811977, LOC104811985, LOC104812006, LOC104812023, LOC104812052, LOC104812059, LOC104812077, LOC104812100,
LOC104812129, LOC104812141, LOC104812144, LOC104812188, LOC104812225, LOC104812233, LOC104812255, LOC104812260, LOC104812279, LOC104812342, LOC104812389, LOC104812396, LOC104812397, LOC104812409, LOC104812410, LOC104812443, LOC104812445, LOC104812505, LOC104812573, LOC104812616, LOC104812640, LOC104812644, LOC104812669, LOC104812713, LOC104812752,
LOC104812753, LOC104812765, LOC104812797, LOC104812803, LOC104812804, LOC104812807, LOC104812814, LOC104812856, LOC104812866, LOC104812889, LOC104812890, LOC104812907, LOC104812947, LOC104812954, LOC104812999, LOC104813029, LOC104813051, LOC104813061, LOC104813066, LOC104813116, LOC104813141, LOC104813144, LOC104813156, LOC104813229, LOC104813319,
LOC104813352, LOC104813357, LOC104813410, LOC104813431, LOC104813464, LOC104813509, LOC104813542, LOC104813548, LOC104813550, LOC104813619, LOC104813624, LOC104813675, LOC104813681, LOC104813703, LOC104813729, LOC104813735, LOC104813740, LOC104813826, LOC104813910, LOC104813942, LOC104813944, LOC104813969, LOC104813996, LOC104813998, LOC104814011,
LOC104814067, LOC104814071, LOC104814090, LOC104814098, LOC104814138, LOC104814204, LOC104814223, LOC104814247, LOC104814276, LOC104814295, LOC104814374, LOC104814398, LOC104814450, LOC104814455, LOC104814456, LOC104814472, LOC104814494, LOC104814496, LOC104814509, LOC104814518, LOC104814527, LOC104814528, LOC104814557, LOC104814572, LOC104814573,
LOC104814612, LOC104814704, LOC104814709, LOC104814781, LOC104814783, LOC104814785, LOC104814798, LOC104814830, LOC104814841, LOC104814864, LOC104814902, LOC104814913, LOC104814926, LOC104814936, LOC104814937, LOC104814958, LOC104814972, LOC104814980, LOC104815033, LOC104815062, LOC104815126, LOC104815251, LOC104815268, LOC104815302, LOC104815333,
LOC104815384, LOC104815437, LOC104815457, LOC104815468, LOC104815470, LOC104815486, LOC104815513, LOC104815520, LOC104815521, LOC104815523, LOC104815593, LOC104815594, LOC104815696, LOC104815752, LOC104815768, LOC104815780, LOC104815785, LOC104815794, LOC104815850, LOC104815863, LOC104815870, LOC104815871, LOC104815872, LOC104815877, LOC104815927,
LOC104815934, LOC104815935, LOC104815979, LOC104815990, LOC104815997, LOC104816029, LOC104816036, LOC104816041, LOC104816105, LOC104816115, LOC104816151, LOC104816195, LOC104816217, LOC104816221, LOC104816257, LOC104816288, LOC104816333, LOC104816378, LOC104816383, LOC104816386, LOC104816394, LOC104816454, LOC104816457, LOC104816495, LOC104816547,
LOC104816551, LOC104816566, LOC104816581, LOC104816639, LOC104816653, LOC104816760, LOC104816803, LOC104816820, LOC104816944, LOC104817000, LOC104817041, LOC104817136, LOC104817195, LOC104817203, LOC104817209, LOC104817235, LOC104817239, LOC104817254, LOC104817265, LOC104817273, LOC104817316, LOC104817330, LOC104817395, LOC104817402, LOC104817435,
LOC104817461, LOC104817472, LOC104817497, LOC104817516, LOC104817524, LOC104817545, LOC104817574, LOC104817652, LOC104817662, LOC104817715, LOC104817755, LOC104817757, LOC104817762, LOC104817781, LOC104817825, LOC104817827, LOC104817860, LOC104817866, LOC104817889, LOC104817907, LOC104817934, LOC104817981, LOC104817982, LOC104818013, LOC104818015,
LOC104818103, LOC104818108, LOC104818186, LOC104818201, LOC104818253, LOC104818284, LOC104818296, LOC104818339, LOC104818344, LOC104818360, LOC104818372, LOC104818422, LOC104818436, LOC104818437, LOC104818445, LOC104818449, LOC104818504, LOC104818505, LOC104818638, LOC104818643, LOC104818697, LOC104818698, LOC104818700, LOC104818797, LOC104818802,
LOC104818815, LOC104818820, LOC104818837, LOC104818849, LOC104818850, LOC104818851, LOC104818866, LOC104818910, LOC104818978, LOC104819022, LOC104819024, LOC104819064, LOC104819168, LOC104819217, LOC104819243, LOC104819266, LOC104819340, LOC104819378, LOC104819389, LOC104819410, LOC104819431, LOC104819509, LOC104819519, LOC104819524, LOC104819555,
LOC104819608, LOC104819639, LOC104819691, LOC104819757, LOC104819766, LOC104819771, LOC104819804, LOC104819845, LOC104819851, LOC104819852, LOC104819855, LOC104819858, LOC104819864, LOC104819874, LOC104819875, LOC104819914, LOC104820007, LOC104820015, LOC104820018, LOC104820134, LOC104820150, LOC104820190, LOC104820211, LOC104820269, LOC104820270,
LOC104820393, LOC104820406, LOC104820418, LOC104820581, LOC104820649, LOC104820660, LOC104820702, LOC104820746, LOC104820775, LOC104820845, LOC104820846, LOC104820847, LOC104820867, LOC104820917, LOC104820918, LOC104820926, LOC104820951, LOC104820965, LOC104820978, LOC104820981, LOC104821028, LOC104821096, LOC104821106, LOC104821148, LOC104821152,
LOC104821160, LOC104821177, LOC104821203, LOC104821244, LOC104821297, LOC104821325, LOC104821330, LOC104821333, LOC104821334, LOC104821340, LOC104821343, LOC104821345, LOC104821450, LOC104821460, LOC104821551, LOC104821558, LOC104821561, LOC104821625, LOC104821663, LOC104821725, LOC104821850, LOC104821875, LOC104821903, LOC104821906, LOC104821958,
LOC104822005, LOC104822067, LOC104822069, LOC104822074, LOC104822078, LOC104822080, LOC104822124, LOC104822233, LOC104822400, LOC104822401, LOC104822456, LOC104822478, LOC104822517, LOC104822523, LOC104822549, LOC104822649, LOC104822725, LOC104822728, LOC104822774, LOC104822843, LOC104822951, LOC104823008, LOC104823064, LOC104823080, LOC104823172,
LOC104823222, LOC104823230, LOC104823252, LOC104823292, LOC104823304, LOC104823327, LOC104823366, LOC104823406, LOC104823458, LOC104823505, LOC104823509, LOC104823598, LOC104823677, LOC104823687, LOC104823696, LOC104823706, LOC104823810, LOC104823854, LOC104823893, LOC104823972, LOC104823974, LOC104824058, LOC104824060, LOC104824140, LOC104824159,
LOC104824318, LOC104824323, LOC104824384, LOC104824393, LOC104824401, LOC104824406, LOC104824436, LOC104824451, LOC104824486, LOC104824532, LOC104824539, LOC104824554, LOC104824556, LOC104824561, LOC104824599, LOC104824645, LOC104824668, LOC104824683, LOC104824707, LOC104824709, LOC104824720, LOC104824738, LOC104824739, LOC104824752, LOC104824807,
LOC104824808, LOC104824827, LOC104824893, LOC104824894, LOC104824936, LOC104824948, LOC104824995, LOC104825005, LOC104825012, LOC104825031, LOC104825037, LOC104825042, LOC104825060, LOC104825078, LOC104825083, LOC104825115, LOC104825130, LOC104825158, LOC104825165, LOC104825301, LOC104825305, LOC104825325, LOC104825331, LOC104825343, LOC104825550,
LOC104825559, LOC104825579, LOC104825610, LOC104825611, LOC104825614, LOC104825624, LOC104825629, LOC104825659, LOC104825773, LOC104825805, LOC104825809, LOC104825837, LOC104825863, LOC104825894, LOC104825896, LOC104825897, LOC104825909, LOC104825930, LOC104825977, LOC104825978, LOC104825997, LOC104826003, LOC104826004, LOC104826061, LOC104826066,
LOC104826090, LOC104826096, LOC104826120, LOC104826179, LOC104826214, LOC104826226, LOC104826227, LOC104826257, LOC104826298, LOC104826309, LOC104826311, LOC104826390, LOC104826426, LOC104826589, LOC104826597, LOC104826604, LOC104826688, LOC104826710, LOC104826715, LOC104826728, LOC104826729, LOC104826842, LOC104826874, LOC104826918, LOC104826921,
LOC104826923, LOC104826955, LOC104826981, LOC104826985, LOC104826986, LOC104826990, LOC104827011, LOC104827016, LOC104827018, LOC104827052, LOC104827053, LOC104827108, LOC104827121, LOC104827155, LOC104827169, LOC104827203, LOC104827204, LOC104827224, LOC104827254, LOC104827285, LOC104827336, LOC104827347, LOC104827401, LOC104827422, LOC104827476,
LOC104827577, LOC104827604, LOC104827618, LOC104827645, LOC104827658, LOC104827662, LOC104827674, LOC104827684, LOC104827687, LOC104827698, LOC104827734, LOC104827744, LOC104827752, TRNAA-AGC, TRNAC-GCA, TRNAG-CCC, TRNAG-UCC, TRNAI-AAU, TRNAI-UAU, TRNAP-AGG, TRNAV-AAC, TRNAW-CCA, TRNAY-GUA

Regulon: LOC104799123 targets
Product: ethylene-responsive transcription factor ERF057
